Organism: Selaginella moellendorffii
Source: MapMan bin assignment (PLAZA 5.0)

Biosynthesis (24):
SMO182G0011 SMO089G0020 SMO134G0165 SMO358G0197 SMO145G0040 SMO165G0116 SMO228G0017 SMO270G0116 SMO134G0131 SMO164G0156 SMO228G0029 SMO167G0091 SMO304G0044 SMO114G0116 SMO112G0024 SMO203G0063 SMO347G0323 SMO134G0279 SMO200G0117 SMO143G0200 SMO364G0721 SMO117G0320 SMO356G0233 SMO116G0267

Degradation (24):
SMO111G0096, SMO117G0338, SMO118G0408, SMO134G0102, SMO134G0162, SMO143G0032, SMO146G0015, SMO164G0174, SMO165G0142, SMO169G0043, SMO199G0114, SMO200G0178, SMO202G0015, SMO265G0053, SMO271G0030, SMO271G0172, SMO340G0051, SMO351G0334, SMO358G0270, SMO360G0012, SMO364G0246, SMO364G0748, SMO367G0078, SMO367G0225

MapMan bin: Multi-process regulation > phosphatidylinositol and inositol phosphate system
Identifier: 27.5
Parent bin: Multi-process regulation
Child terms with annotated genes: Multi-process regulation > phosphatidylinositol and inositol phosphate system > biosynthesis (24); Multi-process regulation > phosphatidylinositol and inositol phosphate system > degradation (24)
